Malonyl-CoA biosynthesis in Geobacter sulfurreducens PCA

Class: Lipid metabolism. Proteins placed by automatic annotation (unreviewed entries).

Sub-pathway: malonyl-CoA from acetyl-CoA
Step 1 of 1: biotin carboxylase (EC 6.3.4.14). Genes: accC (GSU2019, Q74BM2)
  N(6)-biotinyl-L-lysyl-[protein] + hydrogencarbonate + ATP = N(6)-carboxybiotinyl-L-lysyl-[protein] + ADP + phosphate + H(+) [RHEA:13501]
Step 1 of 1: acetyl-CoA carboxytransferase (EC 2.1.3.15). Genes: accD (GSU2370, Q74AI4)
  N(6)-carboxybiotinyl-L-lysyl-[protein] + acetyl-CoA = N(6)-biotinyl-L-lysyl-[protein] + malonyl-CoA [RHEA:54728]
